DNA damage response > nucleotide excision repair (NER) > multi-functional TFIIh complex > CAK kinase module > cyclin subunit
Vanilla planifolia, MapMan bin assignment (PLAZA 5.0)

Identifier: 14.6.3.1.2
Parent bin: DNA damage response > nucleotide excision repair (NER) > multi-functional TFIIh complex > CAK kinase module

Genes assigned to this bin (3):
- HPP92_001407
- HPP92_024286
- HPP92_024312
